Organism: Oropetium thomaeum
Source: MapMan bin assignment (PLAZA 5.0)

Genes assigned to this bin (1):
- Ot_Chr6_g08626

MapMan bin: Vesicle trafficking > exocytic trafficking > Exocyst complex > component SEC5
Identifier: 22.5.1.3
Parent bin: Vesicle trafficking > exocytic trafficking > Exocyst complex
